A KEGG organism pathway
Organism: Pseudodesulfovibrio cashew (Prokaryotes > Bacteria > Thermodesulfobacteriota > Pseudodesulfovibrio)
The steps and any description are KEGG's general ones. This genome's genes are matched to them by orthology.

Interactions and regulation (reference wiring, genes placed by orthology):
- Key: -> activation, -| inhibition, => induced expression, =| repressed expression, --- binding, -+- dissociation, ..> indirect effect, -/- lost interaction, ... state change.
- beta-Lactam antibiotics -| GM415_10765 [mrcA]; mrdA; GM415_08260 [ftsI]; the complex of GM415_03870 [acrB] group (GM415_03870 [acrB], GM415_06820 [acrB], GM415_08485 [acrB], GM415_08715 [acrB]) + GM415_03875 [acrA] group (GM415_03875 [acrA], GM415_06815 [acrA], GM415_08480 [acrA], GM415_08720 [acrA]) + GM415_12605 [tolC]

Genes:
- GM415_00900: glycoside hydrolase family 3 [K01207; EC 3.2.1.52]
- GM415_03875: efflux RND transporter periplasmic adaptor subunit [K03585]
- GM415_06815: efflux RND transporter periplasmic adaptor subunit [K03585]
- GM415_08480: efflux RND transporter periplasmic adaptor subunit [K03585]
- GM415_08720: efflux RND transporter periplasmic adaptor subunit [K03585]
- GM415_03870: efflux RND transporter permease subunit [K18138]
- GM415_06820: MMPL family transporter [K18138]
- GM415_08485: MMPL family transporter [K18138]
- GM415_08715: multidrug efflux RND transporter permease subunit [K18138]
- GM415_12605: TolC family protein [K12340]
- GM415_10765: PBP1A family penicillin-binding protein [K05366; EC 2.4.99.28, 3.4.16.4]
- mrdA (GM415_06695): penicillin-binding protein 2 [K05515; EC 3.4.16.4]
- GM415_08260: PASTA domain-containing protein [K03587; EC 3.4.16.4]

The pathway described above: beta-Lactam resistance - Pseudodesulfovibrio cashew
KEGG pathway psel01501
Class: Human Diseases > Drug resistance: antimicrobial
